Pathway: Sulfur metabolism - Shinella oryzae
KEGG pathway soj00920
Organism: Shinella oryzae (Prokaryotes > Bacteria > Alphaproteobacteria > Shinella)
Projected from a reference pathway through KEGG orthologs, so not all of it need apply to this organism.
Only part of this genome's gene assignments is listed here.
Class: Metabolism > Energy metabolism

Reactions
  Sulfate <=> Adenylyl sulfate. ATP + Sulfate <=> Diphosphate + Adenylyl sulfate (R00529, EC 2.7.7.4). Catalysed by sulfate adenylyltransferase subunit 1: cysN (K6301_03225); sulfate adenylyltransferase subunit 2: cysD (K6301_03230).
  3-(Methylthio)propanoyl-CoA => 3-(Methylthio)acryloyl-CoA. 3-(Methylthio)propanoyl-CoA + Acceptor <=> 3-(Methylthio)acryloyl-CoA + Reduced acceptor (R11130, EC 1.3.99.41). Catalysed by 3-(methylsulfanyl)propanoyl-CoA dehydrogenase: K6301_00915.
  L-Serine => O-Acetyl-L-serine. L-Serine + Acetyl-CoA <=> O-Acetyl-L-serine + CoA (R00586, EC 2.3.1.30). Catalysed by serine O-acetyltransferase: cysE (K6301_06415).
  3'-Phosphoadenylyl sulfate => Adenylyl sulfate. 3'-Phosphoadenylyl sulfate + H2O <=> Adenylyl sulfate + Orthophosphate (R00508, EC 3.1.3.7). Catalysed by 3'(2'), 5'-bisphosphate nucleotidase: cysQ (K6301_11225).
  Thiosulfate => Sulfite. Thiosulfate + Cyanide ion <=> Sulfite + Thiocyanate (R01931, EC 2.8.1.1). Catalysed by thiosulfate/3-mercaptopyruvate sulfurtransferase: sseA (K6301_07090).
  L-Homoserine => O-Succinyl-L-homoserine. Succinyl-CoA + L-Homoserine <=> CoA + O-Succinyl-L-homoserine (R01777, EC 2.3.1.46). Catalysed by homoserine O-succinyltransferase/O-acetyltransferase: metA (K6301_14045).
  Alkanesulfonate => Sulfite. Alkanesulfonate + Reduced FMN + Oxygen <=> Aldehyde + FMN + Sulfite + H2O (R07210, EC 1.14.14.5). Catalysed by alkanesulfonate monooxygenase: ssuD (K6301_18090).
  Methanesulfonic acid => Sulfite. Methanesulfonic acid + Reduced FMN + Oxygen <=> FMN + Sulfite + H2O + Formaldehyde (R10206, EC 1.14.14.34, 1.14.14.5). Catalysed by alkanesulfonate monooxygenase: ssuD.

Other genes on the map
  K6301_09745: sulfate/molybdate ABC transporter ATP-binding protein [K02045; EC 7.3.2.3]
  K6301_13335: sulfate/molybdate ABC transporter ATP-binding protein [K02045; EC 7.3.2.3]
  cysT (K6301_09755): sulfate ABC transporter permease subunit CysT [K02046]
  cysT (K6301_13345): sulfate ABC transporter permease subunit CysT [K02046]
  cysW (K6301_09750): sulfate ABC transporter permease subunit CysW [K02047]
  cysW (K6301_13340): sulfate ABC transporter permease subunit CysW [K02047]
  K6301_13350: sulfate ABC transporter substrate-binding protein [K02048]
  K6301_20925: ABC transporter ATP-binding protein [K10831; EC 7.6.2.7]
  tauA (K6301_20920): taurine ABC transporter substrate-binding protein [K15551]
  K6301_20930: ABC transporter permease subunit [K15552]
  K6301_12890: sulfonate ABC transporter substrate-binding protein [K15553]
  K6301_18085: ABC transporter substrate-binding protein [K15553]
  K6301_19260: ABC transporter substrate-binding protein [K15553]
  K6301_20550: hypothetical protein [K15553]
  K6301_12885: ABC transporter permease subunit [K15554]
  K6301_18080: ABC transporter permease subunit [K15554]
  K6301_19270: ABC transporter permease [K15554]
  K6301_20595: ABC transporter permease [K15554]
  K6301_12880: ATP-binding cassette domain-containing protein [K15555; EC 7.6.2.14]
  K6301_18075: ABC transporter ATP-binding protein [K15555; EC 7.6.2.14]
  K6301_19265: ABC transporter ATP-binding protein [K15555; EC 7.6.2.14]
  K6301_20600: ABC transporter ATP-binding protein [K15555; EC 7.6.2.14]
  K6301_09760: sulfate ABC transporter substrate-binding protein [K23163]

Modules complete in this genome
  Cysteine biosynthesis, serine => cysteine (M00021)
